Pathway: DNA replication - Neorhizobium sp. SOG26
KEGG pathway neo03030
Organism: Neorhizobium sp. SOG26 (Prokaryotes > Bacteria > Alphaproteobacteria > Neorhizobium)
The steps and any description are KEGG's general ones. This genome's genes are matched to them by orthology.
Class: Genetic Information Processing > Replication and repair

Genes
* CYG48_08350: DNA polymerase III subunit epsilon [K02342; EC 2.7.7.7]
* CYG48_15045: DNA polymerase III subunit epsilon [K02342; EC 2.7.7.7]
* CYG48_16760: DNA polymerase III subunit epsilon [K02342; EC 2.7.7.7]
* CYG48_04560: DNA polymerase III subunit alpha [K02337; EC 2.7.7.7]
* CYG48_15815: DNA polymerase III subunit gamma/tau [K02343; EC 2.7.7.7]
* CYG48_07165: DNA polymerase III subunit delta' [K02341; EC 2.7.7.7]
* CYG48_14980: DNA polymerase III subunit delta [K02340; EC 2.7.7.7]
* CYG48_03825: DNA polymerase III subunit chi [K02339; EC 2.7.7.7]
* dnaN (CYG48_12705): DNA polymerase III subunit beta [K02338; EC 2.7.7.7]
* CYG48_16470: DNA polymerase III subunit beta [K02338; EC 2.7.7.7]
* CYG48_03700: replicative DNA helicase [K02314; EC 5.6.2.3]
* CYG48_04930: hypothetical protein [K02314; EC 5.6.2.3]
* CYG48_09040: DNA primase [K02316; EC 2.7.7.101]
* CYG48_07080: single-stranded DNA-binding protein [K03111]
* CYG48_02210: ribonuclease HI [K03469; EC 3.1.26.4]
* CYG48_01825: ribonuclease HII [K03470; EC 3.1.26.4]
* CYG48_15955: DNA polymerase I [K02335; EC 2.7.7.7]
* CYG48_08355: DNA ligase (NAD(+)) LigA [K01972; EC 6.5.1.2]
